Nucleotide interconversion in Bacteroides stercoris ERR2230142
Subsystem of AGORA2 Bacteroides stercoris ERR2230142, a genome-scale metabolic model of Bacteroides stercoris ERR2230142, version 2.01. It holds 48 reactions and 28 genes.

1. 2,3-Cyclic UMP 3-nucleotidohydrolase (23PDE2), EC 3.1.4.16
   2,3-cyclic UMP(1-) + H2O → 3-UMP(2-) + H+  (cytosol)
   Genes: ERR2230142.contigs.RAST.CDS.219
   MetaNetX MNXR34

2. 2,3-Cyclic CMP 3-nucleotidohydrolase (23PDE4), EC 3.1.4.16
   2,3-Cyclic CMP + H2O → 3-cmp + H+  (cytosol)
   Genes: ERR2230142.contigs.RAST.CDS.219
   MetaNetX MNXR35

3. 2,3-Cyclic AMP 3-nucleotidohydrolase (23PDE7), EC 3.1.4.16
   2,3-Cyclic AMP + H2O → 3-AMP(2-) + H+  (cytosol)
   Genes: ERR2230142.contigs.RAST.CDS.219
   MetaNetX MNXR36

4. 2,3-Cyclic GMP 3-nucleotidohydrolase (23PDE9), EC 3.1.4.16
   2,3-Cyclic GMP + H2O → 3-GMP + H+  (cytosol)
   Genes: ERR2230142.contigs.RAST.CDS.219
   MetaNetX MNXR37

5. Adenylate Kinase (ADK1), EC 2.7.4.3
   AMP + ATP ⇌ 2 ADP  (cytosol)
   Genes: ERR2230142.contigs.RAST.CDS.3246
   Rhea 12976; KEGG R00127; MetaNetX MNXR95450

6. Adenylate Cyclase (ADNCYC), EC 4.6.1.1
   ATP → 3,5-cyclic AMP(1-) + Diphosphate  (cytosol)
   Genes: ERR2230142.contigs.RAST.CDS.941 or ERR2230142.contigs.RAST.CDS.941
   Rhea 15392; KEGG R00089; MetaNetX MNXR95444

7. ADPribose Diphosphatase (ADPRDP), EC 3.6.1.13
   ADPribose + H2O → AMP + 2 H+ + alpha-D-Ribose 5-phosphate  (cytosol)
   Genes: ERR2230142.contigs.RAST.CDS.678
   MetaNetX MNXR95480

8. Adenylosuccinate Synthase (ADSS), EC 6.3.4.4
   L-aspartate + GTP + IMP → N6-(1,2-Dicarboxyethyl)-AMP + GDP + 2 H+ + phosphate  (cytosol)
   Genes: ERR2230142.contigs.RAST.CDS.874
   Rhea 15756; KEGG R01135; MetaNetX MNXR95495

9. AMP nucleosidase (AMPN), EC 3.2.2.4
   AMP + H2O → Adenine + alpha-D-Ribose 5-phosphate  (cytosol)
   Genes: ERR2230142.contigs.RAST.CDS.997
   MetaNetX MNXR68363

10. Purine-Nucleoside Phosphorylase (Adenosine) (PUNP1), EC 2.4.2.1
   Adenosine + phosphate ⇌ Adenine + alpha-D-Ribose 1-phosphate  (cytosol)
   Genes: ERR2230142.contigs.RAST.CDS.423 or ERR2230142.contigs.RAST.CDS.2948
   Rhea 27645; KEGG R01561; MetaNetX MNXR103343

11. Purine-Nucleoside Phosphorylase (Xanthosine) (PUNP7), EC 2.4.2.-, 2.4.2.1
   phosphate + xanthosine ⇌ alpha-D-Ribose 1-phosphate + Xanthine  (cytosol)
   Genes: ERR2230142.contigs.RAST.CDS.423 or ERR2230142.contigs.RAST.CDS.2948
   Rhea 27641; KEGG R02297; MetaNetX MNXR103349

12. 3, 5-Bisphosphate Nucleotidase (BPNT), EC 3.1.3.7, 3.1.3.97
   H2O + adenosine 3,5-bismonophosphate(4-) → AMP + phosphate  (cytosol)
   Genes: ERR2230142.contigs.RAST.CDS.1526
   Rhea 10043; KEGG R00188; MetaNetX MNXR96321

13. ATPcytidine 5-Phosphotransferase (CYTDK1), EC 2.7.1.213, 2.7.1.48
   ATP + Cytidine → ADP + CMP + H+  (cytosol)
   Genes: ERR2230142.contigs.RAST.CDS.2314 or ERR2230142.contigs.RAST.CDS.443
   Rhea 24677; KEGG R00513; MetaNetX MNXR97041

14. cytidine kinase (GTP) (CYTDK2), EC 2.7.1.213, 2.7.1.48
   Cytidine + GTP → CMP + GDP + H+  (cytosol)
   Genes: ERR2230142.contigs.RAST.CDS.443 or ERR2230142.contigs.RAST.CDS.2314
   Rhea 28165; KEGG R00517; MetaNetX MNXR97042

15. ITPcytidine 5-phosphotransferase (CYTDK3), EC 2.7.4.14
   Cytidine + ITP(3-) → CMP + H+ + IDP(3-)  (cytosol)
   Genes: ERR2230142.contigs.RAST.CDS.2817 or ERR2230142.contigs.RAST.CDS.2856
   MetaNetX MNXR73711

16. Cytidylate Kinase (CMP) (CYTK1), EC 2.7.4.14, 2.7.4.25
   ATP + CMP ⇌ ADP + CDP  (cytosol)
   Genes: ERR2230142.contigs.RAST.CDS.2817 or ERR2230142.contigs.RAST.CDS.2856
   Rhea 11603; KEGG R00512; MetaNetX MNXR97047

17. Cytidylate Kinase (dCMP) (CYTK2), EC 2.7.4.13, 2.7.4.14, 2.7.4.25
   ATP + dCMP ⇌ ADP + dCDP  (cytosol)
   Genes: ERR2230142.contigs.RAST.CDS.2856 or ERR2230142.contigs.RAST.CDS.2817
   Rhea 25097; KEGG R01665; MetaNetX MNXR97053

18. Deoxyguanylate Kinase (dGMP:ATP) (DGK1), EC 2.7.4.12, 2.7.4.13, 2.7.4.8
   ATP + dGMP ⇌ ADP + dGDP  (cytosol)
   Genes: ERR2230142.contigs.RAST.CDS.2921
   Rhea 12700; KEGG R02090; MetaNetX MNXR97320

19. Deoxyuridine Kinase (ATP:Deoxyuridine) (DURIK1), EC 2.7.1.145, 2.7.1.21
   ATP + Deoxyuridine → ADP + dUMP + H+  (cytosol)
   Genes: ERR2230142.contigs.RAST.CDS.24
   Rhea 28209; KEGG R02099; MetaNetX MNXR97817

20. Thymidylate Synthase (TMDS), EC 2.1.1.45
   dUMP + 5,10-Methylenetetrahydrofolate → 7,8-Dihydrofolate + dTMP  (cytosol)
   Genes: ERR2230142.contigs.RAST.CDS.2869
   KEGG R02101; MetaNetX MNXR104889

21. DTMP Kinase (DTMPK), EC 2.7.4.12, 2.7.4.13, 2.7.4.9
   ATP + dTMP → ADP + dTDP  (cytosol)
   Rhea 13520; KEGG R02094; MetaNetX MNXR97804

22. Nucleoside-Diphosphate Kinase (ATP:dTDP) (NDPK4), EC 2.7.4.6
   ATP + dTDP ⇌ ADP + dTTP  (cytosol)
   Rhea 27685; KEGG R02093; MetaNetX MNXR101937

23. Deoxyuridine Phosphorylase (DURIPP), EC 2.4.2.1, 2.4.2.2, 2.4.2.3, 2.4.2.4
   Deoxyuridine + phosphate ⇌ 2-Deoxy-D-ribose 1-phosphate + uracil  (cytosol)
   Genes: ERR2230142.contigs.RAST.CDS.423 or ERR2230142.contigs.RAST.CDS.2948
   Rhea 22827; KEGG R02484; MetaNetX MNXR97818

24. IMP Dehydrogenase (IMPD), EC 1.1.1.205
   H2O + IMP + NAD+ → H+ + NADH + Xanthosine 5-phosphate  (cytosol)
   Genes: ERR2230142.contigs.RAST.CDS.3069
   Rhea 11711; KEGG R01130; MetaNetX MNXR100830

25. GMP Synthase (GMPS2), EC 6.3.5.2
   ATP + L-glutamine + H2O + Xanthosine 5-phosphate → AMP + L-glutamate + GMP + 2 H+ + Diphosphate  (cytosol)
   Genes: ERR2230142.contigs.RAST.CDS.3275
   Rhea 11683; KEGG R01231; MetaNetX MNXR100384

26. Guanylate Kinase (GMP:ATP) (GK1), EC 2.7.4.8
   ATP + GMP ⇌ ADP + GDP  (cytosol)
   Genes: ERR2230142.contigs.RAST.CDS.2921
   Rhea 20783; KEGG R00332; MetaNetX MNXR100144

27. guanylate kinase (GMPdATP) (GK2), EC 2.7.4.8
   dATP + GMP ⇌ dADP + GDP  (cytosol)
   Genes: ERR2230142.contigs.RAST.CDS.2921
   MetaNetX MNXR69139

28. ATP:AMP Phosphotransferase Ec:2.7.4.11 (r0345)
   ATP + dAMP(2-) ⇌ ADP + dADP  (cytosol)
   Genes: ERR2230142.contigs.RAST.CDS.3246
   MetaNetX MNXR68634

29. 5-Nucleotidase (GMP) (NTD9), EC 3.1.3.5
   GMP + H2O → Guanosine + phosphate  (cytosol)
   Genes: ERR2230142.contigs.RAST.CDS.2456 or ERR2230142.contigs.RAST.CDS.219 or ERR2230142.contigs.RAST.CDS.2455
   Rhea 27717; KEGG R01227; MetaNetX MNXR100381

30. 5-Nucleotidase (XMP) (NTD10), EC 3.1.3.5
   H2O + Xanthosine 5-phosphate → phosphate + xanthosine  (cytosol)
   Genes: ERR2230142.contigs.RAST.CDS.219 or ERR2230142.contigs.RAST.CDS.2455 or ERR2230142.contigs.RAST.CDS.2456
   Rhea 28533; KEGG R02719; MetaNetX MNXR102029

31. Nucleoside-Diphosphate Kinase (ATP:GDP) (NDPK1), EC 2.7.4.6
   ATP + GDP ⇌ ADP + GTP  (cytosol)
   Rhea 27689; KEGG R00330; MetaNetX MNXR96119

32. Nucleoside-Diphosphate Kinase (ATP:UDP) (NDPK2), EC 2.7.4.6
   ATP + UDP ⇌ ADP + UTP  (cytosol)
   Rhea 25101; KEGG R00156; MetaNetX MNXR101935

33. CTP Synthase (NH3) (CTPS1), EC 6.3.4.2
   ATP + Ammonium + UTP → ADP + CTP + 2 H+ + phosphate  (cytosol)
   Genes: ERR2230142.contigs.RAST.CDS.3018
   Rhea 16600; KEGG R00571; MetaNetX MNXR96944

34. ribonucleoside-triphosphate reductase (CTP) (RNTR3), EC 1.17.4.2
   CTP + Reduced thioredoxin → dCTP + H2O + Oxidized thioredoxin  (cytosol)
   Genes: ERR2230142.contigs.RAST.CDS.2707
   KEGG R02022; MetaNetX MNXR104076

35. UTPcytidine 5-phosphotransferase (CYTDK4), EC 2.7.1.48
   Cytidine + UTP → CMP + H+ + UDP  (cytosol)
   Genes: ERR2230142.contigs.RAST.CDS.443 or ERR2230142.contigs.RAST.CDS.2314
   MetaNetX MNXR73672

36. ribonucleoside-triphosphate reductase (UTP) (RNTR4), EC 1.17.4.2
   Reduced thioredoxin + UTP → dUTP + H2O + Oxidized thioredoxin  (cytosol)
   Genes: ERR2230142.contigs.RAST.CDS.2707
   KEGG R02023; MetaNetX MNXR104079

37. 5-Nucleotidase (dAMP) (NTD6), EC 3.1.3.5, 3.1.3.89
   dAMP(2-) + H2O → 2-deoxyadenosine + phosphate  (cytosol)
   Genes: ERR2230142.contigs.RAST.CDS.219 or ERR2230142.contigs.RAST.CDS.2455 or ERR2230142.contigs.RAST.CDS.2456
   Rhea 29374; KEGG R02088; MetaNetX MNXR102036

38. 5-Nucleotidase (AMP) (NTD7), EC 3.1.3.5
   AMP + H2O → Adenosine + phosphate  (cytosol)
   Genes: ERR2230142.contigs.RAST.CDS.2456 or ERR2230142.contigs.RAST.CDS.2455 or ERR2230142.contigs.RAST.CDS.219
   Rhea 29378; KEGG R00183; MetaNetX MNXR102037

39. 5-Nucleotidase (dGMP) (NTD8), EC 3.1.3.5, 3.1.3.89
   dGMP + H2O → Deoxyguanosine + phosphate  (cytosol)
   Genes: ERR2230142.contigs.RAST.CDS.219 or ERR2230142.contigs.RAST.CDS.2455 or ERR2230142.contigs.RAST.CDS.2456
   Rhea 29382; KEGG R01968; MetaNetX MNXR102038

40. guanosine-3,5-bis(diphosphate) 3-diphosphatase (PPGPPDP), EC 3.1.7.2
   H2O + Guanosine 3,5-bis(diphosphate) → GDP + Diphosphate  (cytosol)
   Genes: ERR2230142.contigs.RAST.CDS.260
   MetaNetX MNXR69771

41. ribonucleoside-triphosphate reductase (ATP) (RNTR1), EC 1.17.4.2
   ATP + Reduced thioredoxin → dATP + H2O + Oxidized thioredoxin  (cytosol)
   Genes: ERR2230142.contigs.RAST.CDS.2707
   KEGG R02014; MetaNetX MNXR104070

42. ribonucleoside-triphosphate reductase (GTP) (RNTR2), EC 1.17.4.2
   GTP + Reduced thioredoxin → dGTP + H2O + Oxidized thioredoxin  (cytosol)
   Genes: ERR2230142.contigs.RAST.CDS.2707
   KEGG R02020; MetaNetX MNXR104073

43. Nucleoside triphosphate tripolyhydrolase (NTPTP1), EC 3.1.5.1
   dGTP + H2O → Deoxyguanosine + triphosphate(5-)  (cytosol)
   Genes: ERR2230142.contigs.RAST.CDS.3229 or ERR2230142.contigs.RAST.CDS.2555
   MetaNetX MNXR69563

44. adenylate kinase (Inorganic triphosphate) (ADK2), EC 2.7.4.3
   AMP + triphosphate(5-) ⇌ ADP + Diphosphate  (cytosol)
   Genes: ERR2230142.contigs.RAST.CDS.3246
   MetaNetX MNXR480

45. Sulfate Adenylyltransferase (SADT), EC 2.7.7.4
   ATP + H+ + sulfate → 5-adenylyl sulfate(2-) + Diphosphate  (cytosol)
   Genes: ERR2230142.contigs.RAST.CDS.1529 or ERR2230142.contigs.RAST.CDS.1530
   KEGG R00529; MetaNetX MNXR104240

46. Adenylyl-Sulfate Kinase (ADSK), EC 2.7.1.25
   5-adenylyl sulfate(2-) + ATP → ADP + H+ + Phosphoadenosine phosphosulfate  (cytosol)
   Genes: ERR2230142.contigs.RAST.CDS.1528
   Rhea 24155; KEGG R00509; MetaNetX MNXR95159

47. Thymidine Kinase (ATP:Thymidine) (TMDK1), EC 2.7.1.145, 2.7.1.21
   ATP + Thymidine → ADP + dTMP + H+  (cytosol)
   Genes: ERR2230142.contigs.RAST.CDS.24
   KEGG R01567; MetaNetX MNXR104885

48. uridylate kinase (UMP) (URIDK1), EC 2.7.4.22
   ATP + UMP → ADP + UDP  (cytosol)